Organism: Pisum sativum
Source: MapMan bin assignment (PLAZA 5.0)

Genes assigned to this bin (1):
- Psat6g044120

MapMan bin: Cell cycle organisation > organellar DNA replication > DNA gyrase complex > subunit A
Identifier: 13.5.3.1
Parent bin: Cell cycle organisation > organellar DNA replication > DNA gyrase complex
